D-ribose degradation in Isoptericola variabilis 225

Class: Carbohydrate metabolism. Proteins placed by automatic annotation (unreviewed entries).

Sub-pathway: D-ribose 5-phosphate from beta-D-ribopyranose
Step 2 of 2: ribokinase (EC 2.7.1.15). Genes: rbsK (Isova_0167, F6FRN6), rbsK (Isova_1719, F6FVZ8)
  D-ribose + ATP = D-ribose 5-phosphate + ADP + H(+) [RHEA:13697]
